# Photosynthesis > photophosphorylation > photosystem II > PS-II complex > component PsbR

Organism: Zoysia japonica ssp. nagirizaki
Source: MapMan bin assignment (PLAZA 5.0)

Genes assigned to this bin (2):
- Zjn_sc00063.1.g00090.1.am.mkhc
- Zjn_sc00112.1.g00640.1.sm.mkhc

Identifier: 1.1.1.2.8
Parent bin: Photosynthesis > photophosphorylation > photosystem II > PS-II complex
